Organism: Acidihalobacter aeolianus. Proteins placed by automatic annotation (unreviewed entries).

Sub-pathway: chorismate from D-erythrose 4-phosphate and phosphoenolpyruvate
Step 1 of 7: 3-deoxy-7-phosphoheptulonate synthase (EC 2.5.1.54). Genes: BJI67_13480 (A0A1D8KAG5)
  D-erythrose 4-phosphate + phosphoenolpyruvate + H2O = 7-phospho-2-dehydro-3-deoxy-D-arabino-heptonate + phosphate [RHEA:14717]
Step 2 of 7: 3-dehydroquinate synthase (EC 4.2.3.4). Genes: aroB (BJI67_14805, A0A1D8KB22)
  7-phospho-2-dehydro-3-deoxy-D-arabino-heptonate = 3-dehydroquinate + phosphate [RHEA:21968]
Step 3 of 7: 3-dehydroquinate dehydratase (EC 4.2.1.10). Genes: aroQ (BJI67_02940, A0A1D8K5C3)
  3-dehydroquinate = 3-dehydroshikimate + H2O [RHEA:21096]
Step 4 of 7: shikimate dehydrogenase (NADP(+)) (EC 1.1.1.25). Genes: aroE (BJI67_15055, A0A1D8KB69)
  shikimate + NADP(+) = 3-dehydroshikimate + NADPH + H(+) [RHEA:17737]
Step 5 of 7: shikimate kinase (EC 2.7.1.71). Genes: aroK (BJI67_14800, A0A1D8KB26)
  shikimate + ATP = 3-phosphoshikimate + ADP + H(+) [RHEA:13121]
Step 6 of 7: 3-phosphoshikimate 1-carboxyvinyltransferase (EC 2.5.1.19). Genes: aroA (BJI67_09125, A0A1D8K8B9)
  3-phosphoshikimate + phosphoenolpyruvate = 5-O-(1-carboxyvinyl)-3-phosphoshikimate + phosphate [RHEA:21256]
Step 7 of 7: chorismate synthase (EC 4.2.3.5). Genes: aroC (BJI67_10220, A0A1D8KC82)
  5-O-(1-carboxyvinyl)-3-phosphoshikimate = chorismate + phosphate [RHEA:21020]

Pathway: chorismate biosynthesis (metabolic intermediate biosynthesis) in Acidihalobacter aeolianus.
